# beta-Alanine metabolism - Hyphomicrobium sp. MC1
KEGG pathway hmc00410
Organism: Hyphomicrobium sp. MC1 (Prokaryotes > Bacteria > Alphaproteobacteria > Hyphomicrobium)
Projected from a reference pathway through KEGG orthologs, so not all of it need apply to this organism.
Class: Metabolism > Metabolism of other amino acids

Reactions:
* Propenoyl-CoA <=> 3-Hydroxypropionyl-CoA. 3-Hydroxypropionyl-CoA <=> Propenoyl-CoA + H2O (R03045, EC 4.2.1.17). Catalysed by 3-hydroxyacyl-CoA dehydrogenase / enoyl-CoA hydratase / 3-hydroxybutyryl-CoA epimerase: HYPMC_2196.
* 3-Oxopropanoate => Acetyl-CoA. 3-Oxopropanoate + CoA + NAD+ <=> Acetyl-CoA + CO2 + NADH + H+ (R00705, EC 1.2.1.18, 1.2.1.27). Catalysed by malonate-semialdehyde dehydrogenase (acetylating) / methylmalonate-semialdehyde dehydrogenase: HYPMC_2759.
* 3-Oxopropanoate => Acetyl-CoA. 3-Oxopropanoate + CoA + NADP+ <=> Acetyl-CoA + CO2 + NADPH + H+ (R00706, EC 1.2.1.18). Catalysed by malonate-semialdehyde dehydrogenase (acetylating) / methylmalonate-semialdehyde dehydrogenase: HYPMC_2759.
* 3-Oxopropanoate <=> beta-Alanine. L-Alanine + 3-Oxopropanoate <=> Pyruvate + beta-Alanine (R00907, EC 2.6.1.18). Catalysed by beta-alanine--pyruvate transaminase: aptA (HYPMC_2758).
* beta-Alanine <=> 3-Oxopropanoate. beta-Alanine + 2-Oxoglutarate <=> 3-Oxopropanoate + L-Glutamate (R00908, EC 2.6.1.19). Catalysed by 4-aminobutyrate aminotransferase: puuE (HYPMC_2757).
* beta-Alanine => Pantothenate. ATP + (R)-Pantoate + beta-Alanine <=> AMP + Diphosphate + Pantothenate (R02473, EC 6.3.2.1). Catalysed by pantoate--beta-alanine ligase: panC (HYPMC_1106).
* Malonyl-CoA => Acetyl-CoA. Malonyl-CoA <=> Acetyl-CoA + CO2 (R00233, EC 4.1.1.9). Catalysed by malonyl-CoA decarboxylase: matA (HYPMC_1926).
* 3-Ureidopropionate <=> beta-Alanine. 3-Ureidopropionate + H2O <=> beta-Alanine + CO2 + Ammonia (R00905, EC 3.5.1.6). Catalysed by beta-ureidopropionase / N-carbamoyl-L-amino-acid hydrolase: HYPMC_4857.
* 3-Aminopropanal => beta-Alanine. 3-Aminopropanal + NAD+ + H2O <=> beta-Alanine + NADH + H+ (R00904, EC 1.2.1.3). Catalysed by aldehyde dehydrogenase (NAD+): HYPMC_0256.
* 4-Aminobutyraldehyde => 4-Aminobutanoate. 4-Aminobutyraldehyde + NAD+ + H2O <=> 4-Aminobutanoate + NADH + H+ (R02549, EC 1.2.1.19, 1.2.1.3). Catalysed by aldehyde dehydrogenase (NAD+): HYPMC_0256; aminobutyraldehyde dehydrogenase: HYPMC_3793.
* 1,3-Diaminopropane => 3-Aminopropanal. 1,3-Diaminopropane + Oxygen + H2O <=> 3-Aminopropanal + Ammonia + Hydrogen peroxide (R03139, EC 1.4.3.21). Catalysed by primary-amine oxidase: maoI (HYPMC_0415).
